A KEGG organism pathway
Organism: Acinetobacter bereziniae (Prokaryotes > Bacteria > other Gammaproteobacteria > Acinetobacter)
The steps and any description are KEGG's general ones. This genome's genes are matched to them by orthology.

## Reactions
- UDP-glucose <=> UDP-glucuronate. UDP-glucose + H2O + 2 NAD+ <=> UDP-glucuronate + 2 NADH + 2 H+ (R00286, EC 1.1.1.22). Catalysed by UDPglucose 6-dehydrogenase: BSR55_00435, BSR55_03805.
- Xylitol <=> D-Xylulose. Xylitol + NAD+ <=> D-Xylulose + NADH + H+ (R01896, EC 1.1.1.9). Catalysed by D-xylulose reductase: BSR55_14545.
- D-Xylulose <=> D-Xylulose 5-phosphate. ATP + D-Xylulose <=> ADP + D-Xylulose 5-phosphate (R01639, EC 2.7.1.17). Catalysed by xylulokinase: BSR55_14590.
- D-Glucose 1-phosphate => UDP-glucose. UTP + D-Glucose 1-phosphate <=> Diphosphate + UDP-glucose (R00289, EC 2.7.7.9). Catalysed by UTP--glucose-1-phosphate uridylyltransferase: BSR55_00430.
- 2,5-Dioxopentanoate => 2-Oxoglutarate. 2,5-Dioxopentanoate + NADP+ + H2O <=> 2-Oxoglutarate + NADPH + H+ (R00264, EC 1.2.1.26). Catalysed by 2,5-dioxopentanoate dehydrogenase: BSR55_14555.
- 2,5-Dioxopentanoate => 2-Oxoglutarate. 2,5-Dioxopentanoate + NAD+ + H2O <=> 2-Oxoglutarate + NADH + H+ (R11768, EC 1.2.1.-). Catalysed by alpha-ketoglutaric semialdehyde dehydrogenase: BSR55_07980.
- D-Ribulose 5-phosphate <=> D-Xylulose 5-phosphate (R01529, EC 5.1.3.1). Catalysed by ribulose-phosphate 3-epimerase: BSR55_17315.

## Compounds on the reference map, across all species
Pyruvate; 2-Oxoglutarate; UDP-glucose; D-Glucose 1-phosphate; Glycerone phosphate; Glycerol; UDP-glucuronate; D-Xylose; D-Glucuronate; D-Ribulose 5-phosphate; 2-Dehydro-3-deoxy-D-gluconate; D-Arabinose; D-Xylulose 5-phosphate; L-Arabinose; Glycolaldehyde; D-Ribulose; D-Xylulose; L-Xylulose; D-Galacturonate; Xylitol; 2,5-Dioxopentanoate; Pectate; Ribitol; D-Lyxose; D-Xylonate; L-Ribulose; D-Mannonate; L-Arabitol; D-Tagaturonate; 3-Dehydro-L-gulonate; Pectin; CDP-ribitol; L-Gulonate; D-Altronate; D-Fructuronate; D-Ribitol 5-phosphate; L-Ribulose 5-phosphate; L-Lyxose; D-Arabitol; D-Xylonolactone; Digalacturonate; L-Glyceraldehyde; D-Xylono-1,4-lactone; beta-D-Glucuronoside; L-Xylulose 5-phosphate; 2-Dehydro-3-deoxy-D-xylonate; 5-Dehydro-4-deoxy-D-glucuronate; (4S)-4,6-Dihydroxy-2,5-dioxohexanoate; (4R,5S)-4,5,6-Trihydroxy-2,3-dioxohexanoate; D-Glucuronate 1-phosphate; L-Xylonate; L-Lyxonate; 4-(4-Deoxy-alpha-D-gluc-4-enuronosyl)-D-galacturonate; L-Xylulose 1-phosphate; 3-Dehydro-L-gulonate 6-phosphate; L-Galactonate; 2-Dehydro-3-deoxy-L-galactonate; D-Ribulose 1-phosphate; 4-Deoxy-L-threo-hex-4-enopyranuronate

This pathway is Pentose and glucuronate interconversions - Acinetobacter bereziniae.
KEGG pathway aber00040
Class: Metabolism > Carbohydrate metabolism

## Related pathways
- Glycolysis / Gluconeogenesis; Citrate cycle (TCA cycle); Pentose phosphate pathway; Galactose metabolism; Ascorbate and aldarate metabolism; Starch and sucrose metabolism; Amino sugar and nucleotide sugar metabolism; Glycerolipid metabolism; Inositol phosphate metabolism; Riboflavin metabolism
